Methionine salvage pathway

Organism: Olea europaea
Source: Plant Reactome R-OEU-1119624; GO: L-methionine salvage (GO:0071267)

Inferred computationally, by protein orthology, from the curated rice pathway; names of forms and residue numbers follow that pathway's proteins.

Part of: Amino acid metabolism

Steps in order:

Reaction 1: Methionine adenosyltransferase
Equation: L-Met + ATP + H2O → AdoMet + Pi + PPi
Takes place in: cytosol
Catalysed by: Homologues of S-adenosylmethionine synthetase (LOC_OS05G04510.1), methionine adenosyltransferase activity (EC 2.5.1.6)
Where:
  L-Met = L-methionine zwitterion
  AdoMet = S-adenosyl-L-methionine zwitterion
  Homologues of S-adenosylmethionine synthetase (LOC_OS05G04510.1) = any of OE9A057813, OE9A012177, OE9A026427
Follows, from another pathway: 5-methyltetrahydropteroyltriglutamate--homocysteine S-methyltransferase (in S-adenosyl-L-methionine cycle)
Leads to: step 2

Reaction 2: 1-aminocyclopropane-1-carboxylate synthase
Equation: AdoMet → 5'-methylthioadenosine + 1-aminocyclopropane-1-carboxylate
Takes place in: cytosol
Catalysed by: aminocyclopropane carboxylate synthetase, 1-aminocyclopropane-1-carboxylate synthase activity (EC 4.4.1.14)
Where:
  5'-methylthioadenosine = 5'-S-methyl-5'-thioadenosine
  1-aminocyclopropane-1-carboxylate = 1-aminocyclopropanecarboxylic acid
  aminocyclopropane carboxylate synthetase = any of Homologues of aminocyclopropane carboxylate synthase (LOC_OS04G48850.1), Homologues of aminocyclopropane carboxylase synthase (LOC_OS01G09700.1), Homologues of aminocyclopropane carboxylase synthase (LOC_OS03G51740.1)
  Homologues of aminocyclopropane carboxylate synthase (LOC_OS04G48850.1) = any of OE9A092719, OE9A005614, OE9A087203
  Homologues of aminocyclopropane carboxylase synthase (LOC_OS01G09700.1) = any of OE9A054752, OE9A060256, OE9A106978, OE9A045214, OE9A007573
  Homologues of aminocyclopropane carboxylase synthase (LOC_OS03G51740.1) = any of OE9A101835, OE9A017275, OE9A038446, OE9A086934, OE9A084260
Leads to: step 3
Leads on, in another pathway, to: 1-aminocyclopropane-1-carboxylate oxidase (in Ethylene biosynthesis from methionine)

Reaction 3: Methylthioadenosine nucleosidase
Equation: 5'-methylthioadenosine + H2O → 5-methylthioribose + Ade
Takes place in: cytosol
Catalysed by: Homologues of MTA/SAH nucleosidase (LOC_OS06G02220.1), methylthioadenosine nucleosidase activity (EC 3.2.2.16)
Where:
  5-methylthioribose = S-methyl-5-thio-D-ribose
  Ade = adenine
  Homologues of MTA/SAH nucleosidase (LOC_OS06G02220.1) = any of OE9A045904, OE9A069737
Leads to: step 4

Reaction 4: 5-methylthioribose kinase
Equation: ATP + 5-methylthioribose → ADP + 5-methylthioribose-1-phosphate
Takes place in: cytosol
Catalysed by: OE9A055687, S-methyl-5-thioribose kinase activity (EC 2.7.1.100)
Where:
  5-methylthioribose-1-phosphate = S-methyl-5-thio-alpha-D-ribose 1-phosphate
Leads to: step 5

Reaction 5: 5-methylthioribose-1-phosphate isomerase
Equation: 5-methylthioribose-1-phosphate → 5-methylthioribulose-1-phosphate
Takes place in: cytosol
Catalysed by: OE9A047807, S-methyl-5-thioribose-1-phosphate isomerase activity (EC 5.3.1.23)
Where:
  5-methylthioribulose-1-phosphate = S-methyl-5-thio-D-ribulose 1-phosphate

Genes (20): OE9A005614, OE9A007573, OE9A012177, OE9A017275, OE9A026427, OE9A038446, OE9A045214, OE9A045904, OE9A047807, OE9A054752, OE9A055687, OE9A057813, OE9A060256, OE9A069737, OE9A084260, OE9A086934, OE9A087203, OE9A092719, OE9A101835, OE9A106978